Anaplerotic Reactions in Capnocytophaga canimorsus Cc5
Subsystem of EMBL GEMs Capnocytophaga canimorsus Cc5, a genome-scale metabolic model of Capnocytophaga canimorsus Cc5. It holds 5 reactions and 6 genes.
The model file names no subsystems; reactions are grouped by the subsystem or pathway that their identifiers have in BiGG, VMH, KEGG or MetaCyc, so a group may be only a fragment of its pathway.

1. Malic enzyme (NADP), EC 1.1.1.40
   L-Malate + NADP+ => CO2 + NADPH + Pyruvate  (cytosol)
   Genes: WP_013997996.1

2. Inorganic diphosphatase, EC 3.6.1.1
   H2O + Diphosphate => H+ + 2 Phosphate  (cytosol)
   Genes: CGC47_RS07555 or WP_013996675.1 or surE

3. Inorganic triphosphatase, EC 3.6.1.25
   H2O + Inorganic triphosphate => H+ + Phosphate + Diphosphate  (cytosol)
   Genes: WP_013996675.1 or surE

4. Phosphoenolpyruvate carboxylase, EC 4.1.1.31
   CO2 + H2O + Phosphoenolpyruvate => H+ + Oxaloacetate + Phosphate  (cytosol)
   Genes: WP_013997202.1

5. Phosphoenolpyruvate carboxykinase, EC 4.1.1.49
   ATP + Oxaloacetate => ADP + CO2 + Phosphoenolpyruvate  (cytosol)
   Genes: WP_013997651.1

Genes: WP_013997996.1, CGC47_RS07555, WP_013996675.1, surE, WP_013997202.1, WP_013997651.1